# Cagra.1472s0014 targets

Organism: Capsella grandiflora
Source: PlantRegMap
Method: promoter motif matches that lie in conserved elements or pass the FunTFBS conservation filter

Targets with a functional binding site (FunTFBS) (362):
Cagra.0005s0004, Cagra.0026s0001, Cagra.0050s0002, Cagra.0050s0027, Cagra.0068s0010, Cagra.0083s0005, Cagra.0084s0089, Cagra.0086s0045, Cagra.0090s0023, Cagra.0096s0083, Cagra.0114s0069, Cagra.0133s0049, Cagra.0133s0050, Cagra.0133s0057, Cagra.0147s0010, Cagra.0147s0020, Cagra.0147s0021, Cagra.0157s0011, Cagra.0157s0013, Cagra.0160s0006, Cagra.0202s0037, Cagra.0202s0041, Cagra.0239s0022, Cagra.0239s0051, Cagra.0239s0052,
Cagra.0248s0025, Cagra.0248s0101, Cagra.0255s0017, Cagra.0259s0015, Cagra.0268s0020, Cagra.0277s0019, Cagra.0288s0006, Cagra.0288s0007, Cagra.0288s0009, Cagra.0334s0009, Cagra.0342s0008, Cagra.0342s0041, Cagra.0352s0021, Cagra.0380s0010, Cagra.0380s0055, Cagra.0380s0083, Cagra.0381s0011, Cagra.0402s0004, Cagra.0410s0012, Cagra.0418s0001, Cagra.0430s0013, Cagra.0448s0009, Cagra.0448s0039, Cagra.0487s0015, Cagra.0487s0016,
Cagra.0495s0028, Cagra.0495s0039, Cagra.0534s0010, Cagra.0534s0016, Cagra.0537s0024, Cagra.0537s0025, Cagra.0542s0035, Cagra.0551s0064, Cagra.0562s0016, Cagra.0562s0040, Cagra.0562s0052, Cagra.0568s0002, Cagra.0568s0077, Cagra.0578s0085, Cagra.0596s0001, Cagra.0605s0043, Cagra.0605s0044, Cagra.0605s0047, Cagra.0608s0009, Cagra.0608s0014, Cagra.0612s0017, Cagra.0618s0001, Cagra.0629s0014, Cagra.0650s0002, Cagra.0664s0001,
Cagra.0684s0012, Cagra.0684s0032, Cagra.0684s0035, Cagra.0686s0033, Cagra.0686s0034, Cagra.0686s0071, Cagra.0686s0072, Cagra.0690s0011, Cagra.0690s0047, Cagra.0698s0022, Cagra.0712s0005, Cagra.0712s0013, Cagra.0716s0034, Cagra.0736s0020, Cagra.0736s0021, Cagra.0751s0033, Cagra.0757s0003, Cagra.0799s0080, Cagra.0812s0002, Cagra.0812s0030, Cagra.0824s0060, Cagra.0834s0011, Cagra.0846s0008, Cagra.0846s0009, Cagra.0876s0023,
Cagra.0876s0038, Cagra.0876s0039, Cagra.0878s0016, Cagra.0888s0030, Cagra.0888s0031, Cagra.0891s0041, Cagra.0897s0004, Cagra.0897s0005, Cagra.0897s0062, Cagra.0897s0082, Cagra.0897s0090, Cagra.0917s0037, Cagra.0917s0038, Cagra.0917s0042, Cagra.0917s0043, Cagra.0925s0071, Cagra.0926s0009, Cagra.0926s0071, Cagra.0946s0001, Cagra.0946s0024, Cagra.0993s0113, Cagra.0998s0011, Cagra.1013s0028, Cagra.1013s0049, Cagra.10175s0001,
Cagra.10188s0001, Cagra.10221s0015, Cagra.10290s0001, Cagra.10304s0010, Cagra.10304s0011, Cagra.1033s0013, Cagra.1033s0014, Cagra.1036s0018, Cagra.1036s0037, Cagra.1043s0017, Cagra.10637s0004, Cagra.10840s0006, Cagra.1085s0056, Cagra.1100s0005, Cagra.11216s0003, Cagra.11220s0004, Cagra.11220s0005, Cagra.1150s0027, Cagra.11552s0002, Cagra.1157s0029, Cagra.1157s0032, Cagra.1194s0033, Cagra.1194s0068, Cagra.1225s0049, Cagra.1225s0079,
Cagra.1225s0096, Cagra.1262s0016, Cagra.1264s0013, Cagra.12686s0005, Cagra.1268s0020, Cagra.1305s0022, Cagra.1305s0024, Cagra.13157s0003, Cagra.1317s0022, Cagra.13365s0007, Cagra.13424s0003, Cagra.13424s0011, Cagra.1365s0050, Cagra.1365s0051, Cagra.1365s0052, Cagra.1372s0013, Cagra.13768s0010, Cagra.1383s0045, Cagra.14900s0003, Cagra.15036s0052, Cagra.1504s0068, Cagra.1504s0069, Cagra.1508s0013, Cagra.1508s0018, Cagra.1508s0019,
Cagra.1508s0057, Cagra.1508s0158, Cagra.1517s0041, Cagra.1561s0003, Cagra.1561s0004, Cagra.1561s0053, Cagra.1561s0054, Cagra.1569s0016, Cagra.1595s0012, Cagra.1618s0005, Cagra.16217s0001, Cagra.1626s0036, Cagra.1626s0057, Cagra.1636s0009, Cagra.1637s0002, Cagra.1642s0064, Cagra.1642s0087, Cagra.1655s0024, Cagra.1655s0025, Cagra.1670s0024, Cagra.1671s0034, Cagra.1671s0040, Cagra.1671s0051, Cagra.1671s0247, Cagra.1671s0312,
Cagra.1681s0013, Cagra.1681s0041, Cagra.1681s0042, Cagra.1681s0051, Cagra.1695s0001, Cagra.1696s0038, Cagra.1714s0008, Cagra.1714s0011, Cagra.1718s0015, Cagra.1725s0009, Cagra.1725s0065, Cagra.1777s0026, Cagra.18223s0002, Cagra.1822s0073, Cagra.1822s0074, Cagra.18243s0001, Cagra.1891s0003, Cagra.1953s0001, Cagra.1961s0013, Cagra.1961s0058, Cagra.1961s0089, Cagra.1966s0001, Cagra.1968s0069, Cagra.1968s0115, Cagra.1968s0140,
Cagra.1981s0004, Cagra.2007s0013, Cagra.2027s0002, Cagra.20943s0007, Cagra.2098s0076, Cagra.2117s0050, Cagra.2117s0051, Cagra.2129s0007, Cagra.2175s0021, Cagra.2179s0038, Cagra.2179s0039, Cagra.2240s0021, Cagra.2240s0034, Cagra.2331s0002, Cagra.2337s0009, Cagra.2350s0019, Cagra.2350s0037, Cagra.2350s0038, Cagra.2369s0003, Cagra.2374s0024, Cagra.2374s0025, Cagra.2381s0003, Cagra.2381s0004, Cagra.2383s0009, Cagra.23907s0011,
Cagra.23907s0012, Cagra.2438s0008, Cagra.2455s0003, Cagra.2460s0048, Cagra.2471s0039, Cagra.2495s0015, Cagra.2495s0019, Cagra.2515s0056, Cagra.2515s0057, Cagra.2515s0062, Cagra.2515s0063, Cagra.2515s0074, Cagra.2524s0003, Cagra.2524s0004, Cagra.2542s0007, Cagra.2552s0015, Cagra.2622s0039, Cagra.2625s0004, Cagra.2625s0008, Cagra.2776s0013, Cagra.2848s0010, Cagra.2848s0088, Cagra.2991s0009, Cagra.3060s0003, Cagra.3166s0049,
Cagra.3262s0002, Cagra.3285s0006, Cagra.3356s0046, Cagra.3356s0047, Cagra.3356s0067, Cagra.3356s0068, Cagra.3356s0087, Cagra.3359s0008, Cagra.3373s0050, Cagra.3418s0005, Cagra.3418s0006, Cagra.3418s0007, Cagra.3418s0008, Cagra.3474s0007, Cagra.3501s0087, Cagra.3501s0088, Cagra.3501s0099, Cagra.3501s0110, Cagra.3517s0004, Cagra.3517s0042, Cagra.3527s0050, Cagra.3598s0005, Cagra.3745s0010, Cagra.3745s0011, Cagra.3782s0015,
Cagra.4011s0001, Cagra.4031s0027, Cagra.4091s0026, Cagra.4093s0019, Cagra.4137s0029, Cagra.4170s0002, Cagra.4195s0005, Cagra.4243s0019, Cagra.4326s0006, Cagra.4326s0007, Cagra.4395s0063, Cagra.4553s0020, Cagra.4849s0007, Cagra.4894s0004, Cagra.4894s0020, Cagra.4909s0032, Cagra.5131s0005, Cagra.5323s0004, Cagra.5323s0005, Cagra.5346s0002, Cagra.5414s0044, Cagra.5476s0004, Cagra.5476s0005, Cagra.5641s0004, Cagra.5641s0005,
Cagra.5641s0031, Cagra.5647s0013, Cagra.5647s0018, Cagra.6034s0004, Cagra.6054s0003, Cagra.6133s0021, Cagra.6133s0030, Cagra.6160s0015, Cagra.6254s0008, Cagra.6254s0009, Cagra.6263s0007, Cagra.6263s0010, Cagra.6456s0003, Cagra.6777s0011, Cagra.6788s0009, Cagra.6845s0021, Cagra.6942s0005, Cagra.6942s0015, Cagra.6943s0023, Cagra.7234s0004, Cagra.7254s0017, Cagra.7352s0013, Cagra.7526s0029, Cagra.7888s0009, Cagra.8004s0002,
Cagra.8164s0004, Cagra.8452s0001, Cagra.8452s0002, Cagra.8551s0006, Cagra.8563s0002, Cagra.8632s0012, Cagra.9380s0005, Cagra.9490s0014, Cagra.9568s0001, Cagra.9568s0004, Cagra.9571s0003, Cagra.9785s0006

Targets with a motif in a conserved element (1041):
Cagra.0003s0006, Cagra.0003s0009, Cagra.0003s0031, Cagra.0005s0008, Cagra.0007s0018, Cagra.0007s0036, Cagra.0007s0063, Cagra.0007s0068, Cagra.0007s0070, Cagra.0007s0071, Cagra.0007s0084, Cagra.0026s0012, Cagra.0026s0047, Cagra.0026s0054, Cagra.0026s0058, Cagra.0026s0063, Cagra.0027s0008, Cagra.0050s0009, Cagra.0050s0010, Cagra.0050s0088, Cagra.0050s0114, Cagra.0050s0115, Cagra.0050s0116, Cagra.0053s0008, Cagra.0056s0003,
Cagra.0056s0004, Cagra.0062s0040, Cagra.0062s0041, Cagra.0068s0005, Cagra.0068s0011, Cagra.0084s0041, Cagra.0084s0045, Cagra.0084s0054, Cagra.0086s0033, Cagra.0086s0038, Cagra.0086s0055, Cagra.0086s0062, Cagra.0090s0027, Cagra.0096s0024, Cagra.0096s0034, Cagra.0096s0040, Cagra.0096s0041, Cagra.0096s0062, Cagra.0096s0065, Cagra.0096s0077, Cagra.0096s0080, Cagra.0096s0089, Cagra.0096s0090, Cagra.0110s0013, Cagra.0114s0011,
Cagra.0114s0028, Cagra.0114s0054, Cagra.0114s0056, Cagra.0120s0005, Cagra.0133s0017, Cagra.0133s0058, Cagra.0133s0091, Cagra.0133s0100, Cagra.0133s0123, Cagra.0133s0124, Cagra.0134s0010, Cagra.0134s0016, Cagra.0154s0027, Cagra.0159s0001, Cagra.0167s0012, Cagra.0179s0041, Cagra.0179s0044, Cagra.0193s0003, Cagra.0193s0004, Cagra.0202s0003, Cagra.0202s0047, Cagra.0205s0001, Cagra.0205s0002, Cagra.0210s0006, Cagra.0218s0005,
Cagra.0228s0010, Cagra.0228s0011, Cagra.0228s0016, Cagra.0228s0017, Cagra.0228s0034, Cagra.0228s0053, Cagra.0239s0025, Cagra.0239s0047, Cagra.0244s0007, Cagra.0248s0017, Cagra.0248s0033, Cagra.0248s0073, Cagra.0248s0078, Cagra.0248s0090, Cagra.0248s0118, Cagra.0248s0119, Cagra.0248s0130, Cagra.0248s0131, Cagra.0255s0010, Cagra.0255s0024, Cagra.0255s0035, Cagra.0259s0005, Cagra.0268s0009, Cagra.0268s0022, Cagra.0268s0024,
Cagra.0288s0004, Cagra.0288s0008, Cagra.0301s0016, Cagra.0301s0063, Cagra.0301s0086, Cagra.0316s0011, Cagra.0316s0041, Cagra.0316s0069, Cagra.0316s0072, Cagra.0316s0075, Cagra.0338s0017, Cagra.0338s0025, Cagra.0342s0003, Cagra.0342s0005, Cagra.0342s0010, Cagra.0342s0011, Cagra.0342s0015, Cagra.0342s0017, Cagra.0342s0038, Cagra.0342s0050, Cagra.0380s0027, Cagra.0380s0030, Cagra.0380s0034, Cagra.0380s0035, Cagra.0380s0042,
Cagra.0380s0064, Cagra.0381s0006, Cagra.0381s0013, Cagra.0389s0001, Cagra.0389s0010, Cagra.0402s0009, Cagra.0402s0010, Cagra.0402s0038, Cagra.0402s0043, Cagra.0404s0003, Cagra.0404s0004, Cagra.0430s0056, Cagra.0430s0057, Cagra.0434s0034, Cagra.0434s0037, Cagra.0434s0052, Cagra.0434s0053, Cagra.0434s0064, Cagra.0444s0001, Cagra.0447s0013, Cagra.0448s0024, Cagra.0448s0030, Cagra.0450s0015, Cagra.0483s0012, Cagra.0483s0064,
Cagra.0483s0065, Cagra.0483s0071, Cagra.0483s0078, Cagra.0487s0021, Cagra.0495s0033, Cagra.0495s0064, Cagra.0503s0004, Cagra.0534s0027, Cagra.0534s0047, Cagra.0534s0048, Cagra.0537s0027, Cagra.0542s0010, Cagra.0542s0044, Cagra.0542s0058, Cagra.0551s0009, Cagra.0551s0010, Cagra.0551s0054, Cagra.0551s0060, Cagra.0562s0001, Cagra.0562s0051, Cagra.0562s0055, Cagra.0566s0011, Cagra.0568s0005, Cagra.0568s0049, Cagra.0568s0066,
Cagra.0568s0112, Cagra.0568s0116, Cagra.0568s0125, Cagra.0568s0151, Cagra.0568s0223, Cagra.0568s0224, Cagra.0569s0014, Cagra.0569s0015, Cagra.0569s0016, Cagra.0570s0010, Cagra.0570s0014, Cagra.0570s0042, Cagra.0578s0002, Cagra.0578s0046, Cagra.0578s0081, Cagra.0594s0008, Cagra.0594s0010, Cagra.0594s0014, Cagra.0596s0055, Cagra.0596s0060, Cagra.0605s0045, Cagra.0605s0059, Cagra.0605s0060, Cagra.0605s0068, Cagra.0605s0079,
Cagra.0605s0080, Cagra.0605s0107, Cagra.0605s0109, Cagra.0608s0003, Cagra.0612s0005, Cagra.0612s0018, Cagra.0612s0024, Cagra.0612s0040, Cagra.0612s0041, Cagra.0612s0050, Cagra.0612s0073, Cagra.0612s0088, Cagra.0629s0024, Cagra.0635s0006, Cagra.0635s0007, Cagra.0645s0015, Cagra.0645s0025, Cagra.0650s0009, Cagra.0664s0002, Cagra.0664s0006, Cagra.0664s0018, Cagra.0664s0019, Cagra.0664s0026, Cagra.0664s0048, Cagra.0664s0069,
Cagra.0664s0077, Cagra.0664s0083, Cagra.0664s0084, Cagra.0666s0010, Cagra.0666s0012, Cagra.0666s0013, Cagra.0666s0017, Cagra.0666s0019, Cagra.0666s0042, Cagra.0682s0001, Cagra.0684s0041, Cagra.0686s0024, Cagra.0686s0028, Cagra.0686s0029, Cagra.0686s0030, Cagra.0686s0054, Cagra.0686s0076, Cagra.0686s0079, Cagra.0690s0054, Cagra.0691s0003, Cagra.0691s0006, Cagra.0698s0009, Cagra.0698s0010, Cagra.0698s0029, Cagra.0701s0016,
Cagra.0701s0025, Cagra.0706s0010, Cagra.0712s0001, Cagra.0712s0018, Cagra.0712s0019, Cagra.0712s0021, Cagra.0712s0024, Cagra.0716s0019, Cagra.0716s0071, Cagra.0736s0008, Cagra.0751s0007, Cagra.0751s0023, Cagra.0753s0003, Cagra.0787s0009, Cagra.0796s0027, Cagra.0799s0004, Cagra.0799s0005, Cagra.0799s0012, Cagra.0799s0025, Cagra.0799s0094, Cagra.0799s0107, Cagra.0805s0014, Cagra.0807s0005, Cagra.0807s0029, Cagra.0812s0012,
Cagra.0812s0025, Cagra.0824s0003, Cagra.0824s0015, Cagra.0824s0023, Cagra.0824s0027, Cagra.0824s0036, Cagra.0824s0049, Cagra.0824s0051, Cagra.0824s0104, Cagra.0834s0043, Cagra.0839s0006, Cagra.0839s0007, Cagra.0844s0029, Cagra.0844s0049, Cagra.0846s0012, Cagra.0846s0013, Cagra.0860s0003, Cagra.0860s0011, Cagra.0860s0030, Cagra.0876s0007, Cagra.0888s0019, Cagra.0891s0018, Cagra.0891s0019, Cagra.0891s0022, Cagra.0891s0038,
Cagra.0891s0039, Cagra.0891s0042, Cagra.0891s0081, Cagra.0891s0095, Cagra.0897s0015, Cagra.0897s0016, Cagra.0906s0013, Cagra.0906s0015, Cagra.0906s0023, Cagra.0909s0004, Cagra.0909s0030, Cagra.0914s0009, Cagra.0917s0016, Cagra.0917s0017, Cagra.0917s0019, Cagra.0917s0055, Cagra.0917s0069, Cagra.0917s0070, Cagra.0925s0016, Cagra.0925s0024, Cagra.0925s0025, Cagra.0925s0026, Cagra.0925s0061, Cagra.0925s0064, Cagra.0925s0072,
Cagra.0926s0008, Cagra.0926s0013, Cagra.0926s0024, Cagra.0926s0050, Cagra.0926s0052, Cagra.0926s0061, Cagra.0926s0063, Cagra.0926s0088, Cagra.0946s0025, Cagra.0946s0032, Cagra.0952s0001, Cagra.0959s0008, Cagra.0964s0008, Cagra.0993s0006, Cagra.0993s0007, Cagra.0993s0015, Cagra.0993s0059, Cagra.0993s0060, Cagra.0993s0077, Cagra.0993s0083, Cagra.0993s0084, Cagra.0993s0095, Cagra.0993s0096, Cagra.0993s0107, Cagra.10015s0001,
Cagra.1004s0009, Cagra.1013s0001, Cagra.1013s0006, Cagra.1013s0023, Cagra.1013s0042, Cagra.1013s0046, Cagra.10221s0002, Cagra.10221s0024, Cagra.10291s0002, Cagra.1036s0011, Cagra.1036s0040, Cagra.1036s0057, Cagra.1036s0070, Cagra.1036s0071, Cagra.1036s0072, Cagra.10427s0001, Cagra.1043s0012, Cagra.1043s0029, Cagra.10445s0010, Cagra.10445s0011, Cagra.10445s0012, Cagra.10445s0014, Cagra.10510s0002, Cagra.1062s0023, Cagra.1062s0025,
Cagra.1062s0031, Cagra.1062s0047, Cagra.1062s0061, Cagra.10726s0002, Cagra.10726s0013, Cagra.1074s0002, Cagra.1078s0020, Cagra.10840s0003, Cagra.10840s0018, Cagra.1085s0015, Cagra.1085s0021, Cagra.1085s0024, Cagra.1085s0046, Cagra.1085s0057, Cagra.1097s0008, Cagra.11017s0002, Cagra.1131s0005, Cagra.1131s0006, Cagra.1136s0012, Cagra.1136s0013, Cagra.11546s0004, Cagra.11546s0006, Cagra.11546s0014, Cagra.1157s0007, Cagra.1157s0011,
Cagra.11598s0002, Cagra.11598s0006, Cagra.11598s0007, Cagra.1189s0033, Cagra.1194s0009, Cagra.1194s0050, Cagra.1194s0074, Cagra.1202s0001, Cagra.1202s0009, Cagra.12076s0002, Cagra.12113s0005, Cagra.1211s0005, Cagra.1211s0017, Cagra.1216s0013, Cagra.1225s0002, Cagra.1225s0032, Cagra.1225s0085, Cagra.1225s0097, Cagra.1225s0102, Cagra.1225s0110, Cagra.1225s0118, Cagra.1226s0004, Cagra.1226s0045, Cagra.1226s0047, Cagra.1226s0059,
Cagra.1226s0060, Cagra.1226s0092, Cagra.1232s0009, Cagra.12398s0005, Cagra.1255s0005, Cagra.1264s0004, Cagra.1268s0025, Cagra.12804s0004, Cagra.12978s0001, Cagra.1301s0004, Cagra.1305s0012, Cagra.1305s0027, Cagra.1310s0001, Cagra.1317s0061, Cagra.1329s0004, Cagra.13389s0005, Cagra.13389s0009, Cagra.13578s0001, Cagra.13578s0004, Cagra.13611s0002, Cagra.13611s0003, Cagra.1361s0005, Cagra.1361s0009, Cagra.1361s0016, Cagra.1361s0056,
Cagra.1361s0067, Cagra.1361s0070, Cagra.1365s0012, Cagra.1365s0069, Cagra.1365s0092, Cagra.1365s0093, Cagra.1365s0107, Cagra.1365s0113, Cagra.13726s0002, Cagra.13768s0004, Cagra.13768s0009, Cagra.13768s0014, Cagra.13768s0015, Cagra.1383s0011, Cagra.1383s0014, Cagra.1383s0019, Cagra.1383s0030, Cagra.1383s0069, Cagra.1390s0001, Cagra.1390s0002, Cagra.1393s0001, Cagra.1393s0002, Cagra.1393s0003, Cagra.1393s0007, Cagra.1398s0006,
Cagra.1398s0007, Cagra.1398s0008, Cagra.1398s0029, Cagra.1398s0045, Cagra.1399s0002, Cagra.1399s0010, Cagra.14069s0002, Cagra.14151s0006, Cagra.14303s0002, Cagra.1451s0010, Cagra.1456s0004, Cagra.14571s0005, Cagra.15036s0044, Cagra.15036s0058, Cagra.1504s0022, Cagra.1504s0056, Cagra.1504s0057, Cagra.1504s0061, Cagra.1504s0067, Cagra.1504s0070, Cagra.1508s0031, Cagra.1508s0045, Cagra.1508s0051, Cagra.1508s0052, Cagra.1508s0056,
Cagra.1508s0078, Cagra.1508s0079, Cagra.1508s0103, Cagra.1508s0124, Cagra.1508s0142, Cagra.1508s0175, Cagra.15158s0002, Cagra.1517s0004, Cagra.1517s0028, Cagra.1517s0029, Cagra.1517s0033, Cagra.1517s0034, Cagra.15322s0001, Cagra.1535s0005, Cagra.1535s0008, Cagra.1561s0018, Cagra.1561s0043, Cagra.1561s0044, Cagra.1561s0046, Cagra.1562s0034, Cagra.15822s0009, Cagra.15822s0010, Cagra.1597s0019, Cagra.16111s0001, Cagra.16111s0010,
Cagra.1613s0012, Cagra.1618s0002, Cagra.1618s0003, Cagra.1626s0008, Cagra.1626s0049, Cagra.1629s0013, Cagra.1629s0021, Cagra.1629s0028, Cagra.1629s0063, Cagra.1629s0073, Cagra.1632s0019, Cagra.1632s0026, Cagra.1632s0035, Cagra.1642s0041, Cagra.1642s0085, Cagra.1642s0086, Cagra.16435s0016, Cagra.1655s0010, Cagra.1655s0045, Cagra.1655s0056, Cagra.1658s0001, Cagra.1658s0007, Cagra.1659s0004, Cagra.16630s0004, Cagra.1670s0008,
Cagra.1671s0020, Cagra.1671s0024, Cagra.1671s0025, Cagra.1671s0049, Cagra.1671s0082, Cagra.1671s0083, Cagra.1671s0105, Cagra.1671s0112, Cagra.1671s0166, Cagra.1671s0202, Cagra.1671s0203, Cagra.1671s0235, Cagra.1671s0244, Cagra.1671s0251, Cagra.1671s0252, Cagra.1671s0265, Cagra.1671s0281, Cagra.1671s0286, Cagra.1671s0297, Cagra.1671s0307, Cagra.1671s0333, Cagra.1671s0353, Cagra.16771s0003, Cagra.16778s0005, Cagra.1681s0002,
Cagra.1681s0003, Cagra.1681s0010, Cagra.1681s0021, Cagra.1681s0022, Cagra.16943s0002, Cagra.1696s0031, Cagra.1707s0012, Cagra.1725s0054, Cagra.1725s0076, Cagra.1742s0004, Cagra.1742s0016, Cagra.1742s0041, Cagra.1744s0014, Cagra.1752s0002, Cagra.1757s0009, Cagra.1757s0017, Cagra.1757s0018, Cagra.1772s0013, Cagra.1777s0008, Cagra.1822s0005, Cagra.1822s0006, Cagra.1822s0018, Cagra.1822s0034, Cagra.1822s0062, Cagra.1850s0039,
Cagra.1884s0011, Cagra.1884s0012, Cagra.1889s0003, Cagra.1891s0021, Cagra.1891s0026, Cagra.1891s0027, Cagra.1945s0003, Cagra.1952s0031, Cagra.1960s0008, Cagra.1961s0002, Cagra.1961s0039, Cagra.1961s0054, Cagra.1961s0055, Cagra.1961s0077, Cagra.1968s0057, Cagra.1968s0092, Cagra.1968s0116, Cagra.1968s0128, Cagra.1968s0151, Cagra.1981s0031, Cagra.1981s0032, Cagra.1981s0037, Cagra.1995s0008, Cagra.2007s0042, Cagra.2007s0045,
Cagra.20132s0009, Cagra.2026s0019, Cagra.2026s0020, Cagra.2027s0005, Cagra.20869s0003, Cagra.20869s0004, Cagra.20893s0005, Cagra.20893s0007, Cagra.2097s0002, Cagra.2098s0062, Cagra.2098s0070, Cagra.2098s0071, Cagra.2117s0024, Cagra.2117s0027, Cagra.2117s0042, Cagra.2117s0065, Cagra.2129s0006, Cagra.2129s0013, Cagra.2145s0001, Cagra.2145s0002, Cagra.2151s0007, Cagra.21650s0004, Cagra.2174s0001, Cagra.2175s0018, Cagra.2175s0024,
Cagra.2175s0043, Cagra.2179s0026, Cagra.2179s0036, Cagra.2197s0002, Cagra.21986s0006, Cagra.21986s0008, Cagra.2231s0001, Cagra.2235s0019, Cagra.2235s0035, Cagra.2236s0017, Cagra.2238s0023, Cagra.2238s0025, Cagra.2238s0052, Cagra.2238s0055, Cagra.2238s0067, Cagra.2238s0068, Cagra.2238s0075, Cagra.2238s0081, Cagra.2238s0097, Cagra.2238s0098, Cagra.2238s0102, Cagra.2238s0107, Cagra.2240s0009, Cagra.2240s0018, Cagra.2240s0020,
Cagra.2240s0022, Cagra.2240s0023, Cagra.2240s0046, Cagra.2248s0017, Cagra.2248s0021, Cagra.2252s0010, Cagra.2281s0004, Cagra.2281s0005, Cagra.2281s0034, Cagra.22847s0002, Cagra.2306s0006, Cagra.2306s0007, Cagra.2306s0018, Cagra.2315s0005, Cagra.2315s0006, Cagra.2315s0008, Cagra.2315s0009, Cagra.2346s0010, Cagra.2346s0024, Cagra.2350s0006, Cagra.2350s0031, Cagra.2350s0032, Cagra.2350s0033, Cagra.2350s0081, Cagra.2350s0086,
Cagra.2350s0090, Cagra.2350s0094, Cagra.2350s0095, Cagra.2350s0106, Cagra.2350s0109, Cagra.2374s0064, Cagra.2381s0001, Cagra.2383s0010, Cagra.23907s0001, Cagra.2418s0017, Cagra.2418s0018, Cagra.2418s0019, Cagra.2418s0024, Cagra.2418s0030, Cagra.2418s0032, Cagra.2420s0004, Cagra.2438s0030, Cagra.2438s0031, Cagra.2438s0040, Cagra.24395s0002, Cagra.2471s0020, Cagra.2471s0038, Cagra.2471s0043, Cagra.2471s0054, Cagra.2481s0008,
Cagra.2489s0008, Cagra.2494s0004, Cagra.2495s0029, Cagra.2515s0013, Cagra.2515s0033, Cagra.2515s0048, Cagra.2515s0052, Cagra.2515s0053, Cagra.2515s0069, Cagra.2516s0012, Cagra.2516s0027, Cagra.2519s0018, Cagra.2519s0027, Cagra.2519s0035, Cagra.2519s0041, Cagra.2519s0053, Cagra.2519s0055, Cagra.2527s0002, Cagra.2564s0012, Cagra.2584s0003, Cagra.25917s0002, Cagra.25917s0003, Cagra.25917s0005, Cagra.25917s0006, Cagra.25917s0009,
Cagra.25917s0010, Cagra.25917s0014, Cagra.2622s0001, Cagra.2625s0005, Cagra.26283s0001, Cagra.26283s0003, Cagra.2641s0008, Cagra.2641s0011, Cagra.2641s0013, Cagra.2641s0018, Cagra.2692s0002, Cagra.2692s0024, Cagra.2692s0026, Cagra.2776s0005, Cagra.2776s0006, Cagra.2848s0020, Cagra.2848s0041, Cagra.2897s0008, Cagra.2897s0021, Cagra.2897s0023, Cagra.2897s0024, Cagra.2935s0008, Cagra.2935s0010, Cagra.2961s0022, Cagra.2961s0024,
Cagra.2961s0034, Cagra.2961s0038, Cagra.2968s0003, Cagra.2991s0028, Cagra.2991s0029, Cagra.2991s0036, Cagra.3125s0009, Cagra.3126s0001, Cagra.3126s0019, Cagra.3132s0015, Cagra.3138s0002, Cagra.3166s0007, Cagra.3166s0011, Cagra.3166s0033, Cagra.3181s0020, Cagra.3198s0002, Cagra.3217s0013, Cagra.3285s0016, Cagra.3325s0009, Cagra.3346s0009, Cagra.3356s0001, Cagra.3356s0002, Cagra.3356s0015, Cagra.3356s0059, Cagra.3366s0017,
Cagra.3373s0038, Cagra.3373s0043, Cagra.3418s0002, Cagra.3418s0004, Cagra.3467s0001, Cagra.3467s0005, Cagra.3467s0040, Cagra.3474s0010, Cagra.3501s0010, Cagra.3501s0026, Cagra.3501s0032, Cagra.3501s0067, Cagra.3501s0071, Cagra.3501s0136, Cagra.3501s0138, Cagra.3501s0157, Cagra.3514s0003, Cagra.3514s0004, Cagra.3517s0013, Cagra.3517s0017, Cagra.3517s0022, Cagra.3517s0023, Cagra.3517s0039, Cagra.3517s0040, Cagra.3517s0052,
Cagra.3519s0022, Cagra.3519s0023, Cagra.3519s0032, Cagra.3519s0033, Cagra.3527s0004, Cagra.3527s0031, Cagra.3527s0035, Cagra.3527s0061, Cagra.3527s0066, Cagra.3528s0019, Cagra.3598s0008, Cagra.3598s0010, Cagra.3598s0011, Cagra.3598s0017, Cagra.3598s0018, Cagra.3631s0010, Cagra.3631s0011, Cagra.3641s0008, Cagra.3641s0015, Cagra.3648s0001, Cagra.3675s0011, Cagra.3706s0003, Cagra.3706s0022, Cagra.3706s0023, Cagra.3706s0024,
Cagra.3782s0010, Cagra.3784s0003, Cagra.3793s0012, Cagra.3793s0015, Cagra.3807s0042, Cagra.3807s0052, Cagra.3823s0019, Cagra.3823s0020, Cagra.3834s0003, Cagra.3834s0004, Cagra.3924s0001, Cagra.3930s0008, Cagra.3954s0014, Cagra.3954s0015, Cagra.3954s0024, Cagra.3976s0003, Cagra.4003s0007, Cagra.4003s0047, Cagra.4006s0013, Cagra.4006s0019, Cagra.4006s0020, Cagra.4006s0023, Cagra.4006s0028, Cagra.4006s0037, Cagra.4031s0015,
Cagra.4031s0036, Cagra.4031s0044, Cagra.4031s0053, Cagra.4082s0031, Cagra.4091s0014, Cagra.4093s0017, Cagra.4093s0027, Cagra.4138s0040, Cagra.4153s0009, Cagra.4153s0010, Cagra.4153s0012, Cagra.4237s0016, Cagra.4237s0017, Cagra.4243s0005, Cagra.4243s0014, Cagra.4268s0006, Cagra.4273s0001, Cagra.4395s0027, Cagra.4395s0044, Cagra.4395s0059, Cagra.4395s0099, Cagra.4395s0169, Cagra.4395s0212, Cagra.4395s0213, Cagra.4396s0006,
Cagra.4396s0072, Cagra.4399s0010, Cagra.4456s0003, Cagra.4553s0022, Cagra.4610s0006, Cagra.4622s0005, Cagra.4686s0005, Cagra.4694s0004, Cagra.4694s0013, Cagra.4714s0005, Cagra.4845s0007, Cagra.4849s0015, Cagra.4894s0008, Cagra.4894s0019, Cagra.4909s0001, Cagra.4923s0003, Cagra.4923s0006, Cagra.4923s0007, Cagra.4925s0004, Cagra.5013s0006, Cagra.5013s0009, Cagra.5118s0017, Cagra.5118s0023, Cagra.5118s0033, Cagra.5118s0034,
Cagra.5120s0003, Cagra.5120s0004, Cagra.5120s0013, Cagra.5222s0005, Cagra.5323s0008, Cagra.5414s0010, Cagra.5414s0027, Cagra.5414s0036, Cagra.5416s0003, Cagra.5476s0007, Cagra.5494s0007, Cagra.5525s0001, Cagra.5557s0007, Cagra.5575s0005, Cagra.5588s0003, Cagra.5588s0005, Cagra.5641s0011, Cagra.5641s0045, Cagra.5641s0046, Cagra.5650s0018, Cagra.5742s0007, Cagra.5742s0017, Cagra.5770s0008, Cagra.5961s0001, Cagra.5961s0006,
Cagra.5996s0002, Cagra.6011s0013, Cagra.6034s0001, Cagra.6034s0002, Cagra.6133s0025, Cagra.6133s0026, Cagra.6133s0034, Cagra.6152s0005, Cagra.6160s0007, Cagra.6160s0025, Cagra.6164s0002, Cagra.6170s0005, Cagra.6170s0013, Cagra.6170s0018, Cagra.6197s0015, Cagra.6254s0003, Cagra.6254s0012, Cagra.6254s0013, Cagra.6254s0017, Cagra.6254s0033, Cagra.6254s0045, Cagra.6321s0007, Cagra.6362s0001, Cagra.6400s0007, Cagra.6414s0002,
Cagra.6414s0003, Cagra.6420s0002, Cagra.6594s0011, Cagra.6594s0021, Cagra.6624s0028, Cagra.6624s0041, Cagra.6652s0001, Cagra.6652s0003, Cagra.6652s0005, Cagra.6677s0007, Cagra.6692s0005, Cagra.6692s0006, Cagra.6722s0001, Cagra.6767s0002, Cagra.6788s0001, Cagra.6845s0045, Cagra.6845s0053, Cagra.6845s0076, Cagra.6845s0077, Cagra.6942s0001, Cagra.6942s0028, Cagra.6942s0044, Cagra.6943s0010, Cagra.6943s0013, Cagra.6952s0016,
Cagra.7028s0002, Cagra.7055s0010, Cagra.7094s0024, Cagra.7234s0003, Cagra.7242s0007, Cagra.7286s0010, Cagra.7286s0011, Cagra.7286s0012, Cagra.7393s0005, Cagra.7393s0015, Cagra.7458s0004, Cagra.7526s0020, Cagra.7526s0024, Cagra.7526s0025, Cagra.7526s0026, Cagra.7623s0004, Cagra.7865s0011, Cagra.7865s0023, Cagra.8005s0003, Cagra.8005s0022, Cagra.8024s0008, Cagra.8372s0007, Cagra.8407s0002, Cagra.8563s0001, Cagra.8632s0019,
Cagra.8874s0008, Cagra.8874s0012, Cagra.8996s0004, Cagra.9017s0005, Cagra.9128s0003, Cagra.9217s0005, Cagra.9217s0016, Cagra.9490s0007, Cagra.9490s0018, Cagra.9501s0009, Cagra.9501s0012, Cagra.9566s0006, Cagra.9616s0001, Cagra.9616s0003, Cagra.9801s0010, Cagra.9801s0022
